Organism: Lotus japonicus
Source: MapMan bin assignment (MapMan store resource 543)

Catalytic component (4):
lotjagi2g1v0312400, lotjagi4g1v0176800, lotjagi4g1v0374500, lotjagi1g1v0743100

Scaffold component (3):
lotjagi5g1v0341300, lotjagi2g1v0278900, lotjagi2g1v0210500

Regulatory component TON2/FASS (2):
lotjagi4g1v0345000, lotjagi4g1v0424800

MapMan bin: Cell division > cytokinesis > preprophase microtubule organization > TON1-TRM-PP2A (TTP) preprophase band formation complex > PP2A-phosphatase subcomplex
Identifier: 13.4.1.2.3
Parent bin: Cell division > cytokinesis > preprophase microtubule organization > TON1-TRM-PP2A (TTP) preprophase band formation complex
Child terms with annotated genes: Cell division > cytokinesis > preprophase microtubule organization > TON1-TRM-PP2A (TTP) preprophase band formation complex > PP2A-phosphatase subcomplex > catalytic component (4); Cell division > cytokinesis > preprophase microtubule organization > TON1-TRM-PP2A (TTP) preprophase band formation complex > PP2A-phosphatase subcomplex > scaffold component (3); Cell division > cytokinesis > preprophase microtubule organization > TON1-TRM-PP2A (TTP) preprophase band formation complex > PP2A-phosphatase subcomplex > regulatory component TON2/FASS (2)
